L-cysteine biosynthesis in Viridibacillus arenosi FSL R5-213

Class: Amino-acid biosynthesis. Proteins placed by automatic annotation (unreviewed entries).

Sub-pathway: L-cysteine from L-serine
Step 1 of 2: serine O-acetyltransferase (EC 2.3.1.30). Genes: C176_01285 (W4F8Q8)
  L-serine + acetyl-CoA = O-acetyl-L-serine + CoA [RHEA:24560]
Step 2 of 2: cysteine synthase (EC 2.5.1.47). Genes: C176_01870 (W4F7M2)
  O-acetyl-L-serine + hydrogen sulfide = L-cysteine + acetate [RHEA:14829]
